Carnitine biosynthesis in Anopheles minimus

Class: Amine and polyamine biosynthesis. Proteins placed by automatic annotation (unreviewed entries).

Member: trimethyllysine dioxygenase (EC 1.14.11.8). Genes: AMIN011389 (A0A182WLW0)
  N(6),N(6),N(6)-trimethyl-L-lysine + 2-oxoglutarate + O2 = (3S)-3-hydroxy-N(6),N(6),N(6)-trimethyl-L-lysine + succinate + CO2 [RHEA:14181]
Other members. Genes: AMIN006042 (A0A182W6S7)
